Organism: Flagellimonas nanhaiensis. Proteins placed by automatic annotation (unreviewed entries).

Sub-pathway: 2-oxobutanoate from L-threonine
Step 1 of 1: threonine ammonia-lyase (EC 4.3.1.19). Genes: ilvA (DX873_04505, A0A371JUG0)
  L-threonine = 2-oxobutanoate + NH4(+) [RHEA:22108]

Sub-pathway: L-isoleucine from 2-oxobutanoate
Step 1 of 4: acetolactate synthase (EC 2.2.1.6). Genes: ilvB (DX873_04490, A0A371JUD9), ilvN (DX873_04495, A0A371JUE7)
  2 pyruvate + H(+) = (2S)-2-acetolactate + CO2 [RHEA:25249]
Step 2 of 4: ketol-acid reductoisomerase (NADP(+)) (EC 1.1.1.86); ketol-acid reductoisomerase [NAD(P)(+)] (EC 1.1.1.383). Genes: ilvC (DX873_04500, A0A371JUH0)
  (2R)-2,3-dihydroxy-3-methylbutanoate + NADP(+) = (2S)-2-acetolactate + NADPH + H(+) [RHEA:22068]
  (2R,3R)-2,3-dihydroxy-3-methylpentanoate + NADP(+) = (S)-2-ethyl-2-hydroxy-3-oxobutanoate + NADPH + H(+) [RHEA:13493]
Step 3 of 4: dihydroxy-acid dehydratase (EC 4.2.1.9). Genes: ilvD (DX873_04485, A0A371JUC6)
  (2R,3R)-2,3-dihydroxy-3-methylpentanoate = (S)-3-methyl-2-oxopentanoate + H2O [RHEA:27694]
  (2R)-2,3-dihydroxy-3-methylbutanoate = 3-methyl-2-oxobutanoate + H2O [RHEA:24809]
Step 4 of 4: branched-chain-amino-acid transaminase (EC 2.6.1.42). Genes: DX873_01720 (A0A371JW02)
  L-valine + 2-oxoglutarate = 3-methyl-2-oxobutanoate + L-glutamate [RHEA:24813]
  L-leucine + 2-oxoglutarate = 4-methyl-2-oxopentanoate + L-glutamate [RHEA:18321]
  L-isoleucine + 2-oxoglutarate = (S)-3-methyl-2-oxopentanoate + L-glutamate [RHEA:24801]

Pathway: L-isoleucine biosynthesis (amino-acid biosynthesis) in Flagellimonas nanhaiensis.
